Organism: Nonlabens arenilitoris. Proteins placed by automatic annotation (unreviewed entries).

Sub-pathway: 5-aminolevulinate from L-glutamyl-tRNA(Glu)
Step 1 of 2: glutamyl-tRNA reductase (EC 1.2.1.70). Genes: hemA (BST92_06350, A0A2S7U9I9)
  (S)-4-amino-5-oxopentanoate + tRNA(Glu) + NADP(+) = L-glutamyl-tRNA(Glu) + NADPH + H(+) [RHEA:12344]
Step 2 of 2: glutamate-1-semialdehyde 2,1-aminomutase (EC 5.4.3.8). Genes: hemL (BST92_09440, A0A2S7UC11)
  (S)-4-amino-5-oxopentanoate = 5-aminolevulinate [RHEA:14265]

Sub-pathway: coproporphyrinogen-III from 5-aminolevulinate
Step 1 of 4: porphobilinogen synthase (EC 4.2.1.24). Genes: BST92_06285 (A0A2S7U9G5)
  2 5-aminolevulinate = porphobilinogen + 2 H2O + H(+) [RHEA:24064]
Step 4 of 4: uroporphyrinogen decarboxylase (EC 4.1.1.37). Genes: hemE (BST92_06950, A0A2S7U9R7)
  uroporphyrinogen III + 4 H(+) = coproporphyrinogen III + 4 CO2 [RHEA:19865]

Sub-pathway: protoporphyrinogen-IX from coproporphyrinogen-III (AdoMet route)
Step 1 of 1: coproporphyrinogen dehydrogenase (EC 1.3.98.3). Genes: BST92_10620 (A0A2S7UG76)
  coproporphyrinogen III + 2 S-adenosyl-L-methionine = protoporphyrinogen IX + 2 5'-deoxyadenosine + 2 L-methionine + 2 CO2 [RHEA:15425]

Sub-pathway: protoporphyrin-IX from protoporphyrinogen-IX
Step 1 of 1. Genes: BST92_10625 (A0A2S7UDR5)
  protoporphyrinogen IX + 3 A = protoporphyrin IX + 3 AH2 [RHEA:62000]

Pathway: protoporphyrin-IX biosynthesis (porphyrin-containing compound metabolism) in Nonlabens arenilitoris.
